Organism: Pediococcus acidilactici DSM 20284. Proteins placed by automatic annotation (unreviewed entries).

Sub-pathway: carbamoyl phosphate from L-arginine
Step 1 of 2: arginine deiminase (EC 3.5.3.6). Genes: arcA (HMPREF0623_1350, E0NGC7)
  L-arginine + H2O = L-citrulline + NH4(+) [RHEA:19597]

Pathway: L-arginine degradation via ADI pathway (amino-acid degradation) in Pediococcus acidilactici DSM 20284.
